Path2Models BMID000000142220: Reactions with no subsystem
Organism: Octadecabacter antarcticus 307
20 reactions and 51 genes.

1. succinate:acceptor oxidoreductase, EC 1.3.99.1
   AH2 + fumarate(2-) <-> succinate(2-) + an oxidized electron acceptor  (intracellular)
   Genes: OAN307_c36150 or OAN307_c41430 or OAN307_c41450 or OAN307_c41460 or OAN307_c41470

2. O3-acetyl-L-serine:thiosulfate 2-amino-2-carboxyethyltransferase (reducing, L-cysteine-forming), EC 2.5.1.47, 2.5.1.49, 4.2.99.8
   H(+) + thioredoxin + trioxidosulfanidosulfate(1-) + O-acetyl-L-serine zwitterion <-> thioredoxin disulfide + acetate + L-cysteine zwitterion + HSO(3)(-)  (intracellular)
   Genes: OAN307_c32530 or OAN307_c16420

3. citrate oxaloacetate-lyase (forming acetate from the pro-S carboxymethyl group of citrate), EC 4.1.3.6
   citrate <-> acetate + oxaloacetate  (intracellular)
   Genes: OAN307_c22050

4. methanol:hydrogen-peroxide oxidoreductase, EC 1.11.1.21, 1.11.1.6, 1.11.1.7
   2 H2O + formaldehyde <-> methanol + hydrogen peroxide  (intracellular)
   Genes: OAN307_c13670 or OAN307_c24530

5. Cystathionine L-homocysteine-lyase (deaminating), EC 4.4.1.8
   H2O + cystathionine <-> homocysteine zwitterion + NH4(+) + pyruvate  (intracellular)
   Genes: OAN307_c02830

6. 2-Acetolactate pyruvate-lyase (carboxylating), EC 2.2.1.6
   pyruvate + 2-Hydroxyethyl-ThPP <-> H(+) + 2-acetyllactate + Thiamine diphosphate  (intracellular)
   Genes: OAN307_63p00080 or OAN307_c05470 or OAN307_c27770 or OAN307_c27780

7. pyruvate:NAD+ 2-oxidoreductase (CoA-acetylating), EC 1.2.1.-, 1.2.1.51, 1.2.4.1, 1.8.1.4, 2.3.1.12
   CoA + pyruvate + NAD(+) <-> NADH(2-) + CO(2) + acetyl-CoA(4-)  (intracellular)
   Genes: OAN307_c19450 or OAN307_c27930 or OAN307_c27940 or OAN307_c27950 or OAN307_c28590 or OAN307_c34970 or OAN307_c34980 or OAN307_c35010 or OAN307_c41630

8. Acetyl-CoA:carbon-dioxide ligase (ADP-forming), EC 6.4.1.2
   acetyl-CoA(4-) + Carboxybiotin-carboxyl-carrier protein <-> malonyl-CoA(5-) + Holo-[carboxylase]  (intracellular)
   Genes: OAN307_c02210 or OAN307_c04970 or OAN307_c07780 or OAN307_c12740 or OAN307_c12750

9. biotin-carboxyl-carrier-protein:carbon-dioxide ligase (ADP-forming), EC 6.3.4.14
   ATP + bicarbonate + Holo-[carboxylase] <-> Carboxybiotin-carboxyl-carrier protein + ADP + phosphate  (intracellular)
   Genes: OAN307_c07780 or OAN307_c12740 or OAN307_c02210 or OAN307_c04970 or OAN307_c12750

10. Tetrahydrosarcinapterin + Acetyl-CoA <=> 5-Methyl-H4SPT + CoA + CO, EC 2.3.1.-
   5,6,7,8-tetrahydrosarcinapterin + acetyl-CoA(4-) <-> 5-methyltetrahydrosarcinapterin(4-) + CoA + carbon monoxide(1+)  (intracellular)
   Genes: OAN307_c07520 or OAN307_c07530 or OAN307_c07890 or OAN307_c07900 or OAN307_c32790 or OAN307_c32810

11. 2-Oxoglutarate dehydrogenase complex, EC 1.2.1.52, 1.2.4.2, 1.8.1.4, 2.3.1.61
   CoA + 2-oxoglutarate + NAD(+) <-> NADH(2-) + CO(2) + succinyl-CoA(5-)  (intracellular)
   Genes: OAN307_c28590 or OAN307_c41600 or OAN307_c41610 or OAN307_c41630

12. 2-oxoglutarate:[dihydrolipoyllysine-residue succinyltransferase]-lipoyllysine 2-oxidoreductase (decarboxylating, acceptor-succinylating), EC 1.2.4.2
   2 H(+) + 2-oxoglutarate + Enzyme N6-(lipoyl)lysine <-> CO(2) + [Dihydrolipoyllysine-residue succinyltransferase] S-succinyldihydrolipoyllysine  (intracellular)
   Genes: OAN307_c28590 or OAN307_c41600 or OAN307_c41610 or OAN307_c41630

13. R09094
   H(+) + formate <-> CO(2) + H2  (intracellular)
   Genes: OAN307_c16700 or OAN307_c16710 or OAN307_c16720 or OAN307_c16740

14. RXN-13158.c, EC 1.1.1.85
   NAD(+) + (2R,3S)-3-isopropylmalate(2-) <-> NADH(2-) + CO(2) + 4-methyl-2-oxopentanoate  (intracellular)
   Genes: OAN307_c04520

15. L-Histidinol:NAD+ oxidoreductase, EC 1.1.1.23
   3 H(+) + 2 NADH(2-) + L-histidine zwitterion <-> L-histidinol(1+) + H2O + 2 NAD(+)  (intracellular)
   Genes: OAN307_c29140

16. citrate hydroxymutase, EC 4.2.1.3
   isocitrate(3-) <-> citrate  (intracellular)
   Genes: OAN307_c21730

17. 3-isopropylmalate dehydratase, EC 4.2.1.33
   (2S)-2-isopropylmalate(2-) <-> (2R,3S)-3-isopropylmalate(2-)  (intracellular)
   Genes: OAN307_c04460 or OAN307_c32140 or OAN307_c36080 or OAN307_c04470 or OAN307_c32130 or OAN307_c36070

18. BIOMASS_REACTION
   glycine + L-tyrosine zwitterion + L-aspartate(1-) + L-lysinium(1+) + L-threonine zwitterion + L-isoleucine zwitterion + L-leucine zwitterion + L-valine zwitterion + L-argininium(1+) + L-asparagine zwitterion + glutamate(1-) + L-glutamine zwitterion + L-proline + L-histidine zwitterion + L-alanine zwitterion + L-serine + L-cysteine zwitterion + L-methionine zwitterion + L-phenylalanine + L-tryptophan zwitterion + AMP + GMP(3-) + CMP + UMP(2-) + dAMP + dGMP(2-) + dCMP(2-) + dTMP + glycogen + ATP -> ADP + phosphate + biomass  (biomass)

19. R07465
   2-iminoacetate + C15815 + L-tyrosine zwitterion <-> 4-methyl-5-(2-phosphonatooxyethyl)thiazole(2-)  (intracellular)
   Genes: OAN307_c22830

20. R07464
   4-methyl-5-(2-phosphonatooxyethyl)thiazole(2-) <-> C15815 + 1-deoxy-D-xylulose 5-phosphate(2-) + L-tyrosine zwitterion  (intracellular)
   Genes: OAN307_c22830